MapMan bin: Phytohormone action > signalling peptides > NCRP (non-cysteine-rich-peptide) category > DVL/ROT-peptide activity > DVL/RTFL-precursor polypeptide
Species: Marchantia polymorpha
Database: MapMan bin assignment (MapMan store resource 538)
Identifier: 11.10.1.6.1
Parent bin: Phytohormone action > signalling peptides > NCRP (non-cysteine-rich-peptide) category > DVL/ROT-peptide activity

Genes assigned to this bin (1):
- mapoly0151s0015
